L-proline degradation into L-glutamate in Acinetobacter halotolerans

Class: Amino-acid degradation. Proteins placed by automatic annotation (unreviewed entries).

Sub-pathway: L-glutamate from L-proline
Step 2 of 2: L-glutamate gamma-semialdehyde dehydrogenase (EC 1.2.1.88); proline dehydrogenase (EC 1.5.5.2). Genes: putA (EXE30_04400, A0A4Q6XKV7)
  L-glutamate 5-semialdehyde + NAD(+) + H2O = L-glutamate + NADH + 2 H(+) [RHEA:30235]
  L-proline + a quinone = (S)-1-pyrroline-5-carboxylate + a quinol + H(+) [RHEA:23784]
